PpGpp biosynthesis in Domibacillus iocasae

Class: Purine metabolism. Proteins placed by automatic annotation (unreviewed entries).

Sub-pathway: ppGpp from GTP
Step 1 of 2: GTP diphosphokinase (EC 2.7.6.5). Genes: BA724_08275 (A0A1E7DMJ1)
  GTP + ATP = guanosine 3'-diphosphate 5'-triphosphate + AMP [RHEA:22088]

Not placed at a step:
Other members. Genes: BA724_12580 (A0A1E7DLG9), BA724_05145 (A0A1E7DQP2)
